A KEGG organism pathway
Organism: Micromonospora tulbaghiae (Prokaryotes > Bacteria > Actinomycetota > Micromonospora)
Derived from the reference map by orthology, which does not show that the pathway is active here.

## Reactions
  L-Glutamate => L-Glutamyl 5-phosphate. ATP + L-Glutamate <=> ADP + L-Glutamyl 5-phosphate (R00239, EC 2.7.2.11). Catalysed by glutamate 5-kinase: CSH63_29565.
  L-Glutamyl 5-phosphate => L-Glutamate 5-semialdehyde. L-Glutamate 5-semialdehyde + Orthophosphate + NADP+ <=> L-Glutamyl 5-phosphate + NADPH + H+ (R03313, EC 1.2.1.41). Catalysed by glutamate-5-semialdehyde dehydrogenase: CSH63_29560.

Name of this pathway: Carbapenem biosynthesis - Micromonospora tulbaghiae
KEGG pathway mtua00332
Class: Metabolism > Biosynthesis of other secondary metabolites
